Cellular respiration > oxidative phosphorylation > ATP synthase complex > assembly
Chondrus crispus, MapMan bin assignment (Mercator4 X4, Ensembl Plants 39)

Identifier: 2.4.6.3
Parent bin: Cellular respiration > oxidative phosphorylation > ATP synthase complex
Child terms with annotated genes: Cellular respiration > oxidative phosphorylation > ATP synthase complex > assembly > ATP11 chaperone (1); Cellular respiration > oxidative phosphorylation > ATP synthase complex > assembly > ATP12 chaperone (1)

Cellular respiration > oxidative phosphorylation > ATP synthase complex > assembly > ATP11 chaperone (1):
CHC_T00004910001

Cellular respiration > oxidative phosphorylation > ATP synthase complex > assembly > ATP12 chaperone (1):
- CHC_T00007556001 (hypothetical protein)
